Protein homeostasis > proteolysis > metallopeptidase activities > carboxypeptidase activities > M14-class carboxypeptidase
Davidia involucrata, MapMan bin assignment (PLAZA 5.0)

Identifier: 19.4.5.7.1
Parent bin: Protein homeostasis > proteolysis > metallopeptidase activities > carboxypeptidase activities

Genes assigned to this bin (2):
- Dinv05534
- Dinv31939
